# Borreliella garinii 20047

Carbohydrate-active enzymes of this genome, by CAZy family (locus or protein name [GenBank protein]).
Taxonomy ID: 29519
Lineage: cellular organisms; Bacteria; Pseudomonadati; Spirochaetota; Spirochaetia; Spirochaetales; Borreliaceae; Borreliella
Glycoside Hydrolases (GH) in 7 proteins; GlycosylTransferases (GT) in 6 proteins; Carbohydrate Esterases (CE) in 1 proteins; Carbohydrate-Binding Modules (CBM) in 3 proteins

GH3 (2): DB281_03135 [AZA28024.1]; DB281_00010 [AZA27467.1]
GH23 (1): DB281_01280 [AZA28237.1]
GH63 (1): DB281_01870 [AZA27808.1]
GH77 (1): DB281_00805 (MalQ) [AZA27617.1]
GH170 (1): DB281_05380 [AZA28456.1]
GHnc (1): DB281_02650 [AZA27941.1]
GT2 (1): DB281_02870 [AZA27982.1]
GT4 (1): DB281_02265 [AZA27873.1]
GT28 (1): DB281_03890 (MurG) [AZA28153.1]
GT51 (1): DB281_03715 [AZA28125.1]
GT119 (2): DB281_03650 [AZA28114.1]; DB281_01495 (FtsW) [AZA27741.1]
CE9 (1): DB281_00730 (NagA) [AZA27603.1]
CBM50 (1): DB281_03865 [AZA28148.1]
CBM50+CBM50 (1): DB281_01295 [AZA27701.1]
CBM50+CBM50+CBM50+CBM50+CBM50 (1): DB281_03165 [AZA28258.1]